Alginate biosynthesis in Abyssibacter profundi

Class: Glycan biosynthesis. Proteins placed by automatic annotation (unreviewed entries).

Member: GDP-mannose 6-dehydrogenase (EC 1.1.1.132). Genes: DEH80_11825 (A0A363UJE0)
  GDP-alpha-D-mannose + 2 NAD(+) + H2O = GDP-alpha-D-mannuronate + 2 NADH + 3 H(+) [RHEA:21728]
Other members. Genes: DEH80_11785 (A0A363UJ66), DEH80_11790 (A0A363UJ67), DEH80_11780 (A0A363UJ68), DEH80_11775 (A0A363UJD1)
